Organism: Chara braunii
Source: MapMan bin assignment (PLAZA 5.0)

Genes assigned to this bin (2):
- CBR_g663
- CBR_g37868

MapMan bin: RNA biosynthesis > RNA polymerase II-dependent transcription > transcription initiation > TFIIh basal transcription factor complex > CAK kinase module > cyclin-dependent kinase component
Identifier: 15.3.3.5.2.2
Parent bin: RNA biosynthesis > RNA polymerase II-dependent transcription > transcription initiation > TFIIh basal transcription factor complex > CAK kinase module
